D-alanine degradation in Trabulsiella guamensis ATCC 49490

Class: Amino-acid degradation. Proteins placed by automatic annotation (unreviewed entries).

Sub-pathway: NH(3) and pyruvate from D-alanine
Step 1 of 1. Genes: dadA (GTGU_00336, A0A085APZ4)
  a D-alpha-amino acid + A + H2O = a 2-oxocarboxylate + AH2 + NH4(+) [RHEA:18125]
